Organism: Capsella grandiflora
Source: PlantRegMap
Method: promoter scan with the factor's binding motif, no further support

Genes with the motif in their promoter (1728):
Cagra.0001s0001 Cagra.0001s0002 Cagra.0001s0007 Cagra.0001s0014 Cagra.0003s0028 Cagra.0003s0031 Cagra.0003s0040 Cagra.0004s0015 Cagra.0004s0016 Cagra.0005s0007 Cagra.0005s0008 Cagra.0007s0009 Cagra.0007s0013 Cagra.0007s0018 Cagra.0007s0053 Cagra.0007s0064 Cagra.0007s0067 Cagra.0007s0078 Cagra.0013s0004 Cagra.0026s0003 Cagra.0026s0006 Cagra.0026s0008 Cagra.0026s0032 Cagra.0026s0053 Cagra.0026s0054
Cagra.0026s0055 Cagra.0026s0074 Cagra.0027s0014 Cagra.0043s0007 Cagra.0049s0002 Cagra.0050s0037 Cagra.0050s0069 Cagra.0050s0074 Cagra.0050s0075 Cagra.0050s0084 Cagra.0050s0087 Cagra.0050s0098 Cagra.0050s0099 Cagra.0056s0007 Cagra.0056s0029 Cagra.0062s0043 Cagra.0068s0004 Cagra.0068s0008 Cagra.0068s0013 Cagra.0069s0006 Cagra.0077s0001 Cagra.0080s0002 Cagra.0084s0042 Cagra.0084s0074 Cagra.0084s0081
Cagra.0084s0083 Cagra.0084s0089 Cagra.0086s0017 Cagra.0086s0050 Cagra.0090s0010 Cagra.0090s0015 Cagra.0090s0024 Cagra.0096s0007 Cagra.0096s0020 Cagra.0096s0039 Cagra.0096s0059 Cagra.0104s0019 Cagra.0110s0009 Cagra.0110s0010 Cagra.0114s0046 Cagra.0114s0050 Cagra.0114s0076 Cagra.0117s0006 Cagra.0120s0002 Cagra.0120s0003 Cagra.0133s0113 Cagra.0133s0123 Cagra.0133s0127 Cagra.0134s0001 Cagra.0134s0005
Cagra.0134s0006 Cagra.0147s0029 Cagra.0147s0067 Cagra.0147s0068 Cagra.0149s0012 Cagra.0154s0003 Cagra.0154s0011 Cagra.0154s0013 Cagra.0154s0019 Cagra.0154s0021 Cagra.0157s0005 Cagra.0157s0009 Cagra.0159s0005 Cagra.0160s0007 Cagra.0173s0004 Cagra.0173s0006 Cagra.0173s0011 Cagra.0179s0023 Cagra.0179s0032 Cagra.0179s0043 Cagra.0202s0004 Cagra.0202s0020 Cagra.0202s0044 Cagra.0202s0048 Cagra.0216s0019
Cagra.0216s0038 Cagra.0218s0003 Cagra.0228s0009 Cagra.0228s0013 Cagra.0228s0015 Cagra.0228s0017 Cagra.0228s0039 Cagra.0228s0042 Cagra.0228s0043 Cagra.0228s0048 Cagra.0228s0058 Cagra.0239s0006 Cagra.0239s0008 Cagra.0239s0015 Cagra.0239s0019 Cagra.0239s0055 Cagra.0239s0065 Cagra.0239s0069 Cagra.0244s0009 Cagra.0244s0011 Cagra.0248s0006 Cagra.0248s0013 Cagra.0248s0016 Cagra.0248s0037 Cagra.0248s0094
Cagra.0255s0001 Cagra.0255s0012 Cagra.0255s0013 Cagra.0255s0016 Cagra.0255s0017 Cagra.0255s0025 Cagra.0255s0029 Cagra.0255s0031 Cagra.0255s0032 Cagra.0255s0036 Cagra.0255s0037 Cagra.0255s0039 Cagra.0259s0003 Cagra.0268s0017 Cagra.0268s0018 Cagra.0277s0018 Cagra.0277s0020 Cagra.0277s0029 Cagra.0288s0005 Cagra.0288s0012 Cagra.0301s0002 Cagra.0301s0036 Cagra.0301s0040 Cagra.0301s0075 Cagra.0301s0078
Cagra.0301s0093 Cagra.0301s0094 Cagra.0316s0003 Cagra.0316s0018 Cagra.0316s0020 Cagra.0316s0032 Cagra.0316s0036 Cagra.0316s0063 Cagra.0316s0073 Cagra.0327s0005 Cagra.0327s0007 Cagra.0334s0012 Cagra.0334s0017 Cagra.0334s0023 Cagra.0334s0025 Cagra.0338s0015 Cagra.0342s0033 Cagra.0342s0040 Cagra.0342s0041 Cagra.0342s0058 Cagra.0345s0004 Cagra.0352s0003 Cagra.0352s0004 Cagra.0352s0015 Cagra.0352s0021
Cagra.0352s0034 Cagra.0352s0037 Cagra.0363s0001 Cagra.0380s0002 Cagra.0380s0009 Cagra.0380s0013 Cagra.0380s0019 Cagra.0380s0020 Cagra.0380s0064 Cagra.0380s0071 Cagra.0380s0083 Cagra.0381s0013 Cagra.0389s0012 Cagra.0391s0010 Cagra.0394s0001 Cagra.0402s0023 Cagra.0402s0033 Cagra.0402s0035 Cagra.0402s0050 Cagra.0402s0070 Cagra.0402s0083 Cagra.0406s0003 Cagra.0407s0002 Cagra.0410s0004 Cagra.0410s0005
Cagra.0410s0014 Cagra.0418s0001 Cagra.0418s0008 Cagra.0418s0015 Cagra.0418s0016 Cagra.0418s0017 Cagra.0426s0006 Cagra.0427s0003 Cagra.0430s0003 Cagra.0430s0021 Cagra.0430s0036 Cagra.0434s0025 Cagra.0434s0052 Cagra.0434s0062 Cagra.0434s0063 Cagra.0447s0005 Cagra.0447s0015 Cagra.0448s0005 Cagra.0448s0011 Cagra.0448s0027 Cagra.0450s0003 Cagra.0450s0004 Cagra.0450s0014 Cagra.0450s0016 Cagra.0450s0018
Cagra.0450s0020 Cagra.0450s0021 Cagra.0454s0002 Cagra.0456s0001 Cagra.0456s0004 Cagra.0483s0002 Cagra.0483s0003 Cagra.0483s0027 Cagra.0483s0029 Cagra.0483s0050 Cagra.0484s0001 Cagra.0493s0001 Cagra.0493s0008 Cagra.0495s0040 Cagra.0501s0005 Cagra.0531s0007 Cagra.0531s0010 Cagra.0534s0012 Cagra.0534s0024 Cagra.0534s0028 Cagra.0534s0051 Cagra.0534s0052 Cagra.0535s0005 Cagra.0537s0007 Cagra.0537s0023
Cagra.0542s0011 Cagra.0542s0050 Cagra.0542s0057 Cagra.0549s0003 Cagra.0551s0003 Cagra.0551s0022 Cagra.0551s0034 Cagra.0551s0042 Cagra.0551s0049 Cagra.0551s0057 Cagra.0558s0005 Cagra.0562s0051 Cagra.0563s0002 Cagra.0566s0013 Cagra.0566s0016 Cagra.0566s0018 Cagra.0567s0011 Cagra.0567s0026 Cagra.0568s0013 Cagra.0568s0024 Cagra.0568s0030 Cagra.0568s0040 Cagra.0568s0065 Cagra.0568s0067 Cagra.0568s0069
Cagra.0568s0070 Cagra.0568s0081 Cagra.0568s0096 Cagra.0568s0097 Cagra.0568s0103 Cagra.0568s0113 Cagra.0568s0123 Cagra.0568s0137 Cagra.0568s0144 Cagra.0568s0146 Cagra.0568s0167 Cagra.0568s0178 Cagra.0568s0180 Cagra.0568s0192 Cagra.0568s0210 Cagra.0569s0001 Cagra.0569s0011 Cagra.0570s0015 Cagra.0570s0018 Cagra.0570s0031 Cagra.0573s0001 Cagra.0578s0007 Cagra.0578s0016 Cagra.0578s0076 Cagra.0578s0079
Cagra.0578s0082 Cagra.0594s0008 Cagra.0596s0051 Cagra.0596s0052 Cagra.0605s0028 Cagra.0605s0035 Cagra.0605s0047 Cagra.0605s0050 Cagra.0605s0078 Cagra.0605s0085 Cagra.0608s0008 Cagra.0612s0015 Cagra.0612s0021 Cagra.0612s0022 Cagra.0612s0029 Cagra.0612s0038 Cagra.0612s0062 Cagra.0612s0087 Cagra.0613s0014 Cagra.0618s0005 Cagra.0622s0003 Cagra.0622s0009 Cagra.0629s0010 Cagra.0631s0002 Cagra.0635s0006
Cagra.0635s0016 Cagra.0635s0030 Cagra.0635s0034 Cagra.0635s0048 Cagra.0645s0027 Cagra.0664s0009 Cagra.0664s0022 Cagra.0664s0030 Cagra.0664s0059 Cagra.0664s0070 Cagra.0664s0078 Cagra.0664s0081 Cagra.0682s0004 Cagra.0682s0005 Cagra.0684s0010 Cagra.0684s0011 Cagra.0684s0024 Cagra.0684s0026 Cagra.0684s0027 Cagra.0684s0032 Cagra.0684s0040 Cagra.0684s0041 Cagra.0684s0043 Cagra.0686s0022 Cagra.0686s0026
Cagra.0686s0028 Cagra.0686s0030 Cagra.0686s0040 Cagra.0686s0061 Cagra.0686s0077 Cagra.0686s0078 Cagra.0690s0009 Cagra.0690s0011 Cagra.0690s0018 Cagra.0690s0029 Cagra.0690s0032 Cagra.0690s0054 Cagra.0698s0001 Cagra.0698s0019 Cagra.0701s0016 Cagra.0701s0025 Cagra.0701s0030 Cagra.0701s0031 Cagra.0712s0005 Cagra.0712s0028 Cagra.0712s0036 Cagra.0712s0040 Cagra.0716s0004 Cagra.0716s0011 Cagra.0716s0018
Cagra.0716s0025 Cagra.0716s0036 Cagra.0716s0041 Cagra.0716s0042 Cagra.0716s0046 Cagra.0716s0062 Cagra.0716s0088 Cagra.0726s0001 Cagra.0751s0008 Cagra.0751s0013 Cagra.0751s0016 Cagra.0751s0033 Cagra.0753s0041 Cagra.0757s0003 Cagra.0764s0007 Cagra.0769s0017 Cagra.0779s0008 Cagra.0787s0002 Cagra.0796s0004 Cagra.0796s0006 Cagra.0796s0008 Cagra.0799s0035 Cagra.0799s0052 Cagra.0799s0067 Cagra.0799s0068
Cagra.0799s0073 Cagra.0799s0099 Cagra.0799s0104 Cagra.0802s0010 Cagra.0802s0011 Cagra.0808s0013 Cagra.0812s0012 Cagra.0812s0024 Cagra.0824s0030 Cagra.0824s0031 Cagra.0824s0044 Cagra.0824s0045 Cagra.0824s0053 Cagra.0824s0057 Cagra.0824s0062 Cagra.0824s0063 Cagra.0824s0068 Cagra.0824s0085 Cagra.0824s0086 Cagra.0824s0089 Cagra.0824s0103 Cagra.0824s0107 Cagra.0824s0111 Cagra.0824s0121 Cagra.0824s0129
Cagra.0834s0001 Cagra.0834s0050 Cagra.0834s0054 Cagra.0836s0002 Cagra.0844s0007 Cagra.0844s0033 Cagra.0844s0038 Cagra.0844s0045 Cagra.0846s0013 Cagra.0853s0001 Cagra.0853s0007 Cagra.0860s0011 Cagra.0860s0012 Cagra.0860s0013 Cagra.0860s0016 Cagra.0860s0017 Cagra.0876s0020 Cagra.0876s0038 Cagra.0878s0007 Cagra.0878s0016 Cagra.0884s0007 Cagra.0887s0006 Cagra.0888s0012 Cagra.0888s0034 Cagra.0888s0035
Cagra.0891s0001 Cagra.0891s0013 Cagra.0891s0023 Cagra.0891s0031 Cagra.0891s0034 Cagra.0891s0080 Cagra.0894s0010 Cagra.0894s0014 Cagra.0897s0004 Cagra.0897s0005 Cagra.0897s0007 Cagra.0897s0033 Cagra.0897s0064 Cagra.0897s0086 Cagra.0906s0009 Cagra.0906s0017 Cagra.0906s0023 Cagra.0906s0027 Cagra.0906s0028 Cagra.0909s0007 Cagra.0909s0012 Cagra.0909s0024 Cagra.0914s0001 Cagra.0917s0004 Cagra.0917s0028
Cagra.0917s0029 Cagra.0917s0057 Cagra.0917s0058 Cagra.0917s0071 Cagra.0917s0076 Cagra.0925s0009 Cagra.0925s0017 Cagra.0925s0024 Cagra.0925s0025 Cagra.0925s0049 Cagra.0925s0050 Cagra.0925s0051 Cagra.0925s0068 Cagra.0926s0008 Cagra.0926s0028 Cagra.0926s0038 Cagra.0926s0071 Cagra.0926s0100 Cagra.0926s0101 Cagra.0932s0001 Cagra.0932s0002 Cagra.0932s0005 Cagra.0946s0007 Cagra.0946s0008 Cagra.0946s0010
Cagra.0946s0023 Cagra.0946s0030 Cagra.0946s0044 Cagra.0952s0013 Cagra.0964s0001 Cagra.0964s0004 Cagra.0993s0008 Cagra.0993s0009 Cagra.0993s0029 Cagra.0993s0031 Cagra.0993s0037 Cagra.0993s0084 Cagra.0993s0085 Cagra.0993s0088 Cagra.0993s0099 Cagra.0993s0120 Cagra.1004s0007 Cagra.1004s0008 Cagra.1004s0010 Cagra.10063s0002 Cagra.1013s0011 Cagra.1013s0013 Cagra.1013s0019 Cagra.1013s0025 Cagra.10175s0002
Cagra.1022s0002 Cagra.10266s0001 Cagra.10269s0001 Cagra.10304s0019 Cagra.10339s0001 Cagra.10347s0001 Cagra.10348s0006 Cagra.1036s0004 Cagra.1036s0018 Cagra.1036s0049 Cagra.10427s0014 Cagra.10427s0032 Cagra.10427s0035 Cagra.1043s0015 Cagra.1043s0037 Cagra.1043s0040 Cagra.10445s0007 Cagra.10510s0012 Cagra.10613s0002 Cagra.1062s0008 Cagra.1062s0018 Cagra.1062s0019 Cagra.1062s0061 Cagra.10630s0001 Cagra.10664s0001
Cagra.10726s0002 Cagra.10726s0005 Cagra.10726s0010 Cagra.10726s0016 Cagra.1080s0004 Cagra.1080s0007 Cagra.10840s0009 Cagra.1085s0005 Cagra.1085s0021 Cagra.1085s0031 Cagra.1085s0033 Cagra.1085s0054 Cagra.1085s0057 Cagra.1085s0058 Cagra.1085s0077 Cagra.1085s0083 Cagra.10862s0004 Cagra.1090s0002 Cagra.10922s0001 Cagra.11000s0002 Cagra.1103s0002 Cagra.1103s0009 Cagra.1110s0004 Cagra.1111s0023 Cagra.1113s0008
Cagra.11163s0001 Cagra.1120s0003 Cagra.11216s0001 Cagra.11220s0001 Cagra.11220s0005 Cagra.1125s0012 Cagra.11298s0003 Cagra.11305s0001 Cagra.11315s0003 Cagra.1131s0002 Cagra.1131s0003 Cagra.1131s0023 Cagra.1136s0012 Cagra.11433s0001 Cagra.1148s0017 Cagra.11502s0004 Cagra.1150s0027 Cagra.1150s0036 Cagra.11587s0001 Cagra.1158s0002 Cagra.1164s0003 Cagra.11654s0002 Cagra.11739s0001 Cagra.1177s0001 Cagra.1189s0001
Cagra.1189s0013 Cagra.1189s0023 Cagra.1189s0034 Cagra.1189s0044 Cagra.1194s0004 Cagra.1194s0018 Cagra.1194s0024 Cagra.1194s0025 Cagra.1194s0043 Cagra.1194s0063 Cagra.1194s0068 Cagra.1195s0011 Cagra.11978s0001 Cagra.12043s0001 Cagra.12043s0002 Cagra.1206s0002 Cagra.12076s0002 Cagra.12076s0008 Cagra.12076s0011 Cagra.1209s0005 Cagra.1209s0013 Cagra.12113s0005 Cagra.12113s0007 Cagra.12114s0001 Cagra.1211s0003
Cagra.12188s0001 Cagra.12206s0001 Cagra.1225s0006 Cagra.1225s0007 Cagra.1225s0034 Cagra.1225s0048 Cagra.1225s0051 Cagra.1225s0063 Cagra.1225s0078 Cagra.1225s0080 Cagra.1225s0099 Cagra.1225s0111 Cagra.1226s0008 Cagra.1226s0012 Cagra.1226s0017 Cagra.1226s0046 Cagra.1226s0069 Cagra.1226s0076 Cagra.12326s0003 Cagra.12328s0001 Cagra.1232s0006 Cagra.1232s0011 Cagra.12385s0009 Cagra.12398s0002 Cagra.12398s0003
Cagra.1246s0001 Cagra.12518s0001 Cagra.1255s0001 Cagra.12576s0003 Cagra.12588s0001 Cagra.12607s0003 Cagra.1261s0009 Cagra.1261s0013 Cagra.1261s0023 Cagra.1262s0023 Cagra.12637s0001 Cagra.1265s0001 Cagra.1268s0052 Cagra.1268s0056 Cagra.1268s0058 Cagra.12893s0001 Cagra.12914s0001 Cagra.12977s0001 Cagra.1300s0009 Cagra.13025s0004 Cagra.1305s0024 Cagra.1305s0032 Cagra.1305s0033 Cagra.13082s0001 Cagra.13099s0001
Cagra.1310s0014 Cagra.13133s0001 Cagra.13153s0001 Cagra.1317s0023 Cagra.1317s0042 Cagra.1317s0043 Cagra.1317s0052 Cagra.1317s0063 Cagra.1317s0075 Cagra.13237s0001 Cagra.13261s0001 Cagra.13359s0001 Cagra.13360s0003 Cagra.13365s0007 Cagra.1336s0001 Cagra.1336s0011 Cagra.1336s0018 Cagra.13389s0006 Cagra.13389s0017 Cagra.13596s0005 Cagra.1360s0002 Cagra.1361s0035 Cagra.1361s0036 Cagra.1361s0057 Cagra.1364s0008
Cagra.1365s0004 Cagra.1365s0015 Cagra.1365s0020 Cagra.1365s0033 Cagra.1365s0034 Cagra.1365s0051 Cagra.1365s0075 Cagra.1365s0087 Cagra.1365s0088 Cagra.1365s0092 Cagra.1365s0093 Cagra.1365s0094 Cagra.1365s0096 Cagra.1365s0106 Cagra.1365s0117 Cagra.1365s0121 Cagra.1365s0126 Cagra.1367s0001 Cagra.13766s0001 Cagra.13768s0010 Cagra.13768s0013 Cagra.13768s0015 Cagra.13780s0001 Cagra.1383s0009 Cagra.1383s0016
Cagra.1383s0020 Cagra.1383s0033 Cagra.1383s0056 Cagra.1383s0058 Cagra.1383s0059 Cagra.1383s0082 Cagra.13847s0002 Cagra.13897s0001 Cagra.1390s0002 Cagra.1390s0004 Cagra.1390s0005 Cagra.1390s0021 Cagra.1393s0004 Cagra.1398s0040 Cagra.1398s0041 Cagra.1399s0003 Cagra.1399s0009 Cagra.1399s0010 Cagra.14002s0008 Cagra.14044s0002 Cagra.14108s0003 Cagra.1410s0003 Cagra.14132s0001 Cagra.1418s0003 Cagra.1424s0001
Cagra.1427s0001 Cagra.1433s0007 Cagra.14421s0001 Cagra.14503s0005 Cagra.14522s0002 Cagra.1456s0002 Cagra.14571s0010 Cagra.14642s0001 Cagra.1466s0001 Cagra.1472s0004 Cagra.1472s0007 Cagra.1472s0016 Cagra.14794s0001 Cagra.14921s0002 Cagra.14923s0001 Cagra.14988s0001 Cagra.15017s0005 Cagra.15018s0005 Cagra.15036s0010 Cagra.15036s0038 Cagra.15036s0052 Cagra.1504s0032 Cagra.1504s0034 Cagra.1504s0036 Cagra.1504s0055
Cagra.1504s0063 Cagra.1508s0013 Cagra.1508s0018 Cagra.1508s0019 Cagra.1508s0025 Cagra.1508s0030 Cagra.1508s0039 Cagra.1508s0045 Cagra.1508s0046 Cagra.1508s0055 Cagra.1508s0073 Cagra.1508s0074 Cagra.1508s0076 Cagra.1508s0080 Cagra.1508s0098 Cagra.1508s0104 Cagra.1508s0132 Cagra.1508s0141 Cagra.1508s0150 Cagra.1508s0154 Cagra.1511s0001 Cagra.1511s0010 Cagra.15150s0003 Cagra.15150s0004 Cagra.15171s0002
Cagra.1517s0002 Cagra.1517s0023 Cagra.1522s0001 Cagra.1533s0003 Cagra.1533s0004 Cagra.1533s0010 Cagra.1549s0006 Cagra.15591s0002 Cagra.1560s0001 Cagra.1561s0006 Cagra.1561s0024 Cagra.1561s0025 Cagra.1561s0027 Cagra.1561s0030 Cagra.1561s0034 Cagra.1561s0049 Cagra.1561s0053 Cagra.1561s0054 Cagra.1561s0055 Cagra.1561s0059 Cagra.1561s0060 Cagra.1562s0020 Cagra.1562s0025 Cagra.1562s0026 Cagra.15650s0001
Cagra.15669s0001 Cagra.1569s0023 Cagra.15822s0006 Cagra.1582s0008 Cagra.15853s0001 Cagra.1587s0001 Cagra.1595s0012 Cagra.15967s0001 Cagra.16111s0006 Cagra.16111s0007 Cagra.16111s0009 Cagra.1613s0004 Cagra.1613s0017 Cagra.1619s0001 Cagra.16209s0004 Cagra.1626s0003 Cagra.1626s0004 Cagra.1626s0015 Cagra.1626s0016 Cagra.1626s0022 Cagra.1626s0032 Cagra.1626s0041 Cagra.1629s0019 Cagra.1629s0022 Cagra.1629s0040
Cagra.1629s0064 Cagra.1629s0072 Cagra.1629s0082 Cagra.1629s0089 Cagra.1629s0092 Cagra.1632s0014 Cagra.16341s0001 Cagra.1636s0007 Cagra.1642s0012 Cagra.1642s0043 Cagra.1642s0044 Cagra.1642s0083 Cagra.16435s0014 Cagra.16435s0015 Cagra.1645s0004 Cagra.16484s0001 Cagra.1655s0004 Cagra.1655s0014 Cagra.1655s0023 Cagra.1655s0033 Cagra.1655s0046 Cagra.1655s0047 Cagra.1655s0051 Cagra.1655s0064 Cagra.1655s0065
Cagra.1658s0009 Cagra.1658s0011 Cagra.1659s0006 Cagra.16701s0001 Cagra.1670s0027 Cagra.1670s0028 Cagra.1670s0033 Cagra.1671s0002 Cagra.1671s0003 Cagra.1671s0009 Cagra.1671s0021 Cagra.1671s0025 Cagra.1671s0040 Cagra.1671s0045 Cagra.1671s0075 Cagra.1671s0106 Cagra.1671s0109 Cagra.1671s0127 Cagra.1671s0136 Cagra.1671s0151 Cagra.1671s0179 Cagra.1671s0194 Cagra.1671s0219 Cagra.1671s0237 Cagra.1671s0259
Cagra.1671s0283 Cagra.1671s0284 Cagra.1671s0351 Cagra.1671s0384 Cagra.1671s0404 Cagra.16771s0006 Cagra.16778s0002 Cagra.1681s0001 Cagra.1681s0024 Cagra.1681s0036 Cagra.1695s0001 Cagra.1695s0024 Cagra.1696s0030 Cagra.17175s0002 Cagra.1718s0004 Cagra.1718s0008 Cagra.1718s0018 Cagra.17208s0001 Cagra.1725s0010 Cagra.1725s0139 Cagra.17308s0002 Cagra.17308s0005 Cagra.17309s0002 Cagra.17341s0002 Cagra.1734s0001
Cagra.1735s0008 Cagra.1742s0008 Cagra.1742s0017 Cagra.1742s0021 Cagra.1742s0040 Cagra.1742s0051 Cagra.1744s0004 Cagra.1744s0010 Cagra.17555s0001 Cagra.1757s0009 Cagra.1757s0019 Cagra.17706s0001 Cagra.1772s0017 Cagra.1772s0027 Cagra.1772s0028 Cagra.1777s0034 Cagra.1777s0035 Cagra.17783s0001 Cagra.1782s0001 Cagra.1787s0005 Cagra.17899s0005 Cagra.17927s0001 Cagra.17944s0004 Cagra.18069s0001 Cagra.18107s0001
Cagra.18121s0005 Cagra.1822s0011 Cagra.1822s0033 Cagra.1822s0044 Cagra.1822s0059 Cagra.1822s0066 Cagra.1822s0067 Cagra.1822s0073 Cagra.1822s0083 Cagra.1826s0001 Cagra.18315s0005 Cagra.18388s0001 Cagra.1838s0013 Cagra.1838s0027 Cagra.1838s0028 Cagra.1838s0029 Cagra.1838s0031 Cagra.1850s0023 Cagra.18565s0001 Cagra.1873s0005 Cagra.18779s0001 Cagra.18893s0001 Cagra.1889s0003 Cagra.1889s0022 Cagra.1890s0002
Cagra.18992s0002 Cagra.19084s0001 Cagra.1912s0008 Cagra.1912s0011 Cagra.1914s0008 Cagra.1917s0008 Cagra.1917s0010 Cagra.1917s0011 Cagra.1917s0013 Cagra.1917s0019 Cagra.1917s0022 Cagra.1952s0008 Cagra.1952s0018 Cagra.1952s0026 Cagra.1952s0034 Cagra.1960s0001 Cagra.1961s0001 Cagra.1961s0017 Cagra.1961s0054 Cagra.1961s0058 Cagra.1961s0077 Cagra.1961s0082 Cagra.1961s0093 Cagra.1961s0096 Cagra.19658s0001
Cagra.1968s0010 Cagra.1968s0011 Cagra.1968s0030 Cagra.1968s0042 Cagra.1968s0043 Cagra.1968s0058 Cagra.1968s0062 Cagra.1968s0069 Cagra.1968s0072 Cagra.1968s0086 Cagra.1968s0087 Cagra.1968s0100 Cagra.1968s0113 Cagra.1968s0115 Cagra.1968s0129 Cagra.1968s0130 Cagra.1968s0131 Cagra.1968s0137 Cagra.1968s0138 Cagra.1968s0140 Cagra.1968s0145 Cagra.1968s0146 Cagra.1968s0148 Cagra.1968s0152 Cagra.1972s0003
Cagra.19733s0003 Cagra.19778s0002 Cagra.1981s0041 Cagra.1995s0007 Cagra.20132s0006 Cagra.20212s0001 Cagra.20454s0001 Cagra.20521s0001 Cagra.20534s0001 Cagra.20583s0001 Cagra.20715s0001 Cagra.20753s0001 Cagra.20893s0003 Cagra.2097s0002 Cagra.2097s0014 Cagra.2097s0018 Cagra.2097s0026 Cagra.2098s0013 Cagra.2098s0014 Cagra.2098s0015 Cagra.2098s0020 Cagra.2098s0046 Cagra.2098s0062 Cagra.2108s0001 Cagra.2108s0008
Cagra.2117s0001 Cagra.2117s0018 Cagra.2117s0026 Cagra.2117s0030 Cagra.2117s0038 Cagra.2117s0041 Cagra.2117s0050 Cagra.2117s0051 Cagra.2117s0059 Cagra.2117s0062 Cagra.21181s0002 Cagra.2129s0007 Cagra.21654s0001 Cagra.2171s0011 Cagra.2174s0003 Cagra.2175s0021 Cagra.21766s0001 Cagra.2179s0013 Cagra.2179s0019 Cagra.2179s0023 Cagra.2179s0030 Cagra.2179s0043 Cagra.2192s0002 Cagra.2192s0008 Cagra.2197s0005
Cagra.2197s0009 Cagra.2197s0026 Cagra.2197s0043 Cagra.21986s0009 Cagra.2198s0001 Cagra.22019s0001 Cagra.2230s0003 Cagra.2231s0004 Cagra.2231s0022 Cagra.2235s0015 Cagra.2235s0017 Cagra.2235s0023 Cagra.2235s0027 Cagra.2235s0035 Cagra.2235s0036 Cagra.2236s0022 Cagra.2238s0001 Cagra.2238s0003 Cagra.2238s0008 Cagra.2238s0011 Cagra.2238s0027 Cagra.2238s0031 Cagra.2238s0060 Cagra.2238s0067 Cagra.2238s0068
Cagra.2238s0085 Cagra.2238s0098 Cagra.2240s0007 Cagra.2240s0015 Cagra.2240s0027 Cagra.2240s0038 Cagra.2240s0039 Cagra.2240s0044 Cagra.2240s0045 Cagra.22463s0002 Cagra.22481s0001 Cagra.22481s0003 Cagra.2248s0026 Cagra.2281s0005 Cagra.2281s0014 Cagra.2281s0017 Cagra.2281s0021 Cagra.22821s0001 Cagra.22929s0001 Cagra.22929s0002 Cagra.22984s0001 Cagra.23026s0001 Cagra.2306s0006 Cagra.2306s0022 Cagra.2306s0025
Cagra.2310s0016 Cagra.2314s0007 Cagra.23315s0001 Cagra.2337s0004 Cagra.2337s0008 Cagra.2346s0013 Cagra.2346s0014 Cagra.2346s0024 Cagra.2350s0008 Cagra.2350s0009 Cagra.2350s0020 Cagra.2350s0023 Cagra.2350s0037 Cagra.2350s0044 Cagra.2350s0054 Cagra.2350s0081 Cagra.2350s0089 Cagra.2350s0092 Cagra.2350s0106 Cagra.2350s0110 Cagra.2369s0001 Cagra.23712s0001 Cagra.2374s0015 Cagra.2374s0028 Cagra.2374s0047
Cagra.2374s0048 Cagra.2374s0052 Cagra.2374s0055 Cagra.2374s0064 Cagra.2374s0067 Cagra.2381s0008 Cagra.2381s0018 Cagra.2381s0019 Cagra.23824s0002 Cagra.2383s0008 Cagra.2383s0009 Cagra.23892s0001 Cagra.23907s0003 Cagra.23981s0002 Cagra.2407s0003 Cagra.24093s0001 Cagra.2418s0003 Cagra.2418s0022 Cagra.2418s0029 Cagra.2420s0005 Cagra.2420s0006 Cagra.2420s0009 Cagra.2428s0002 Cagra.2428s0006 Cagra.2428s0007
Cagra.2428s0009 Cagra.24333s0004 Cagra.24333s0005 Cagra.2438s0008 Cagra.2438s0032 Cagra.24395s0001 Cagra.2440s0002 Cagra.24457s0001 Cagra.24531s0002 Cagra.2453s0002 Cagra.2453s0003 Cagra.2453s0008 Cagra.2455s0003 Cagra.2460s0006 Cagra.2471s0013 Cagra.2471s0031 Cagra.2471s0032 Cagra.2471s0040 Cagra.24786s0002 Cagra.2489s0004 Cagra.2494s0009 Cagra.2494s0011 Cagra.2494s0012 Cagra.2495s0001 Cagra.2495s0011
Cagra.2495s0025 Cagra.24994s0001 Cagra.2506s0003 Cagra.25155s0002 Cagra.2515s0015 Cagra.2515s0050 Cagra.2515s0062 Cagra.2515s0063 Cagra.2515s0067 Cagra.2515s0068 Cagra.2516s0010 Cagra.2516s0028 Cagra.2519s0001 Cagra.2519s0015 Cagra.2519s0024 Cagra.2519s0025 Cagra.2519s0028 Cagra.2519s0043 Cagra.2527s0002 Cagra.2527s0007 Cagra.2542s0001 Cagra.2542s0007 Cagra.2552s0012 Cagra.2564s0003 Cagra.2564s0022
Cagra.2566s0006 Cagra.2566s0012 Cagra.2567s0002 Cagra.2584s0003 Cagra.25895s0002 Cagra.25917s0006 Cagra.2611s0002 Cagra.26151s0001 Cagra.2622s0013 Cagra.2622s0039 Cagra.2622s0046 Cagra.2623s0001 Cagra.2623s0002 Cagra.2623s0004 Cagra.26248s0001 Cagra.26283s0003 Cagra.2629s0006 Cagra.2636s0001 Cagra.2637s0004 Cagra.2637s0008 Cagra.2637s0016 Cagra.2641s0016 Cagra.26559s0001 Cagra.26677s0001 Cagra.26726s0001
Cagra.2675s0001 Cagra.2692s0011 Cagra.2692s0031 Cagra.26960s0001 Cagra.27187s0001 Cagra.27189s0001 Cagra.27254s0001 Cagra.2736s0001 Cagra.27427s0001 Cagra.27435s0001 Cagra.27650s0001 Cagra.2766s0001 Cagra.2767s0003 Cagra.2771s0012 Cagra.2776s0009 Cagra.2776s0010 Cagra.2776s0012 Cagra.2776s0013 Cagra.2784s0004 Cagra.27949s0001 Cagra.28063s0002 Cagra.28253s0001 Cagra.2836s0001 Cagra.2848s0013 Cagra.2848s0043
Cagra.2848s0065 Cagra.2848s0081 Cagra.2849s0001 Cagra.2849s0011 Cagra.2849s0012 Cagra.2849s0016 Cagra.2849s0017 Cagra.28639s0002 Cagra.28728s0001 Cagra.28793s0001 Cagra.2882s0005 Cagra.2882s0008 Cagra.28935s0001 Cagra.2905s0005 Cagra.2920s0011 Cagra.2925s0001 Cagra.2925s0015 Cagra.2925s0017 Cagra.2925s0045 Cagra.2925s0046 Cagra.2961s0024 Cagra.2961s0036 Cagra.2968s0006 Cagra.2968s0010 Cagra.2969s0007
Cagra.2969s0008 Cagra.2969s0009 Cagra.2991s0012 Cagra.2991s0036 Cagra.2991s0059 Cagra.29993s0001 Cagra.30114s0001 Cagra.30350s0001 Cagra.3125s0008 Cagra.3126s0011 Cagra.3126s0017 Cagra.3126s0018 Cagra.3126s0020 Cagra.3132s0012 Cagra.3132s0027 Cagra.3134s0002 Cagra.3134s0010 Cagra.3135s0002 Cagra.3160s0003 Cagra.3166s0009 Cagra.3166s0034 Cagra.3166s0035 Cagra.3166s0076 Cagra.3181s0004 Cagra.3181s0007
Cagra.3181s0014 Cagra.3181s0015 Cagra.3217s0004 Cagra.3258s0001 Cagra.3258s0003 Cagra.3262s0015 Cagra.3264s0007 Cagra.3267s0001 Cagra.3308s0001 Cagra.3325s0008 Cagra.3346s0011 Cagra.3346s0013 Cagra.3346s0018 Cagra.3346s0021 Cagra.3348s0004 Cagra.3348s0005 Cagra.3348s0006 Cagra.3356s0005 Cagra.3356s0060 Cagra.3356s0068 Cagra.3356s0085 Cagra.3356s0087 Cagra.3356s0093 Cagra.3356s0094 Cagra.3359s0008
Cagra.3364s0005 Cagra.3364s0011 Cagra.3371s0001 Cagra.3373s0011 Cagra.3373s0016 Cagra.3373s0020 Cagra.3373s0021 Cagra.3373s0022 Cagra.3373s0042 Cagra.3373s0051 Cagra.3373s0054 Cagra.3373s0062 Cagra.3388s0004 Cagra.3388s0006 Cagra.3392s0014 Cagra.3392s0021 Cagra.3395s0002 Cagra.3418s0014 Cagra.3427s0002 Cagra.3427s0006 Cagra.3449s0008 Cagra.3467s0001 Cagra.3467s0031 Cagra.3467s0035 Cagra.3467s0054
Cagra.3474s0023 Cagra.3501s0014 Cagra.3501s0028 Cagra.3501s0046 Cagra.3501s0096 Cagra.3501s0150 Cagra.3501s0173 Cagra.3514s0003 Cagra.3514s0004 Cagra.3514s0007 Cagra.3517s0012 Cagra.3517s0015 Cagra.3517s0017 Cagra.3517s0023 Cagra.3517s0039 Cagra.3517s0040 Cagra.3517s0049 Cagra.3517s0052 Cagra.3527s0001 Cagra.3527s0003 Cagra.3527s0021 Cagra.3527s0023 Cagra.3527s0042 Cagra.3527s0061 Cagra.3527s0062
Cagra.3598s0014 Cagra.3631s0003 Cagra.3631s0004 Cagra.3631s0017 Cagra.3631s0018 Cagra.3675s0004 Cagra.3675s0008 Cagra.3675s0014 Cagra.3678s0002 Cagra.3696s0007 Cagra.3696s0012 Cagra.3704s0007 Cagra.3706s0004 Cagra.3706s0031 Cagra.3706s0032 Cagra.3706s0047 Cagra.3744s0011 Cagra.3744s0012 Cagra.3745s0020 Cagra.3756s0013 Cagra.3782s0006 Cagra.3782s0015 Cagra.3782s0034 Cagra.3784s0001 Cagra.3790s0005
Cagra.3793s0003 Cagra.3793s0011 Cagra.3793s0012 Cagra.3793s0015 Cagra.3802s0005 Cagra.3807s0004 Cagra.3807s0037 Cagra.3821s0003 Cagra.3823s0006 Cagra.3839s0007 Cagra.3841s0006 Cagra.3883s0001 Cagra.3924s0012 Cagra.3924s0015 Cagra.3924s0019 Cagra.3954s0013 Cagra.3954s0015 Cagra.3957s0002 Cagra.3957s0003 Cagra.3957s0013 Cagra.3976s0005 Cagra.4003s0026 Cagra.4003s0036 Cagra.4006s0010 Cagra.4006s0014
Cagra.4006s0016 Cagra.4006s0026 Cagra.4031s0021 Cagra.4031s0023 Cagra.4044s0003 Cagra.4069s0004 Cagra.4082s0007 Cagra.4082s0023 Cagra.4082s0030 Cagra.4084s0003 Cagra.4085s0001 Cagra.4091s0001 Cagra.4093s0029 Cagra.4111s0002 Cagra.4137s0006 Cagra.4138s0001 Cagra.4138s0018 Cagra.4190s0011 Cagra.4235s0002 Cagra.4238s0002 Cagra.4247s0012 Cagra.4247s0018 Cagra.4268s0007 Cagra.4273s0003 Cagra.4273s0010
Cagra.4306s0017 Cagra.4306s0018 Cagra.4326s0005 Cagra.4326s0015 Cagra.4331s0005 Cagra.4348s0005 Cagra.4354s0005 Cagra.4354s0021 Cagra.4395s0007 Cagra.4395s0015 Cagra.4395s0035 Cagra.4395s0037 Cagra.4395s0038 Cagra.4395s0044 Cagra.4395s0048 Cagra.4395s0063 Cagra.4395s0064 Cagra.4395s0072 Cagra.4395s0073 Cagra.4395s0078 Cagra.4395s0124 Cagra.4395s0126 Cagra.4395s0134 Cagra.4395s0153 Cagra.4395s0157
Cagra.4395s0170 Cagra.4395s0189 Cagra.4395s0190 Cagra.4395s0220 Cagra.4395s0223 Cagra.4395s0225 Cagra.4396s0015 Cagra.4396s0019 Cagra.4396s0040 Cagra.4396s0041 Cagra.4396s0054 Cagra.4415s0001 Cagra.4431s0001 Cagra.4440s0007 Cagra.4456s0016 Cagra.4497s0012 Cagra.4538s0001 Cagra.4610s0001 Cagra.4622s0009 Cagra.4622s0012 Cagra.4690s0001 Cagra.4694s0003 Cagra.4701s0008 Cagra.4701s0009 Cagra.4701s0010
Cagra.4701s0011 Cagra.4714s0002 Cagra.4727s0001 Cagra.4739s0002 Cagra.4808s0001 Cagra.4824s0004 Cagra.4845s0006 Cagra.4845s0012 Cagra.4878s0002 Cagra.4909s0024 Cagra.4909s0025 Cagra.4909s0034 Cagra.4909s0044 Cagra.4909s0046 Cagra.4909s0050 Cagra.4925s0004 Cagra.4936s0002 Cagra.4961s0003 Cagra.5017s0006 Cagra.5017s0009 Cagra.5058s0006 Cagra.5058s0010 Cagra.5059s0004 Cagra.5070s0010 Cagra.5105s0002
Cagra.5118s0027 Cagra.5118s0042 Cagra.5146s0001 Cagra.5163s0005 Cagra.5198s0003 Cagra.5224s0001 Cagra.5253s0002 Cagra.5323s0001 Cagra.5323s0004 Cagra.5323s0005 Cagra.5325s0001 Cagra.5333s0001 Cagra.5341s0005 Cagra.5346s0002 Cagra.5414s0017 Cagra.5414s0026 Cagra.5414s0028 Cagra.5414s0044 Cagra.5447s0003 Cagra.5458s0001 Cagra.5458s0002 Cagra.5458s0003 Cagra.5494s0001 Cagra.5497s0023 Cagra.5497s0027
Cagra.5518s0001 Cagra.5534s0001 Cagra.5588s0017 Cagra.5597s0001 Cagra.5627s0001 Cagra.5627s0002 Cagra.5627s0003 Cagra.5641s0028 Cagra.5641s0029 Cagra.5641s0030 Cagra.5641s0070 Cagra.5646s0001 Cagra.5647s0046 Cagra.5647s0047 Cagra.5647s0058 Cagra.5650s0015 Cagra.5736s0001 Cagra.5742s0014 Cagra.5770s0007 Cagra.5950s0003 Cagra.5950s0006 Cagra.5954s0010 Cagra.5959s0003 Cagra.5996s0002 Cagra.6011s0002
Cagra.6011s0005 Cagra.6011s0008 Cagra.6011s0010 Cagra.6011s0024 Cagra.6013s0001 Cagra.6066s0005 Cagra.6066s0006 Cagra.6133s0010 Cagra.6133s0011 Cagra.6133s0030 Cagra.6152s0001 Cagra.6152s0002 Cagra.6160s0001 Cagra.6160s0028 Cagra.6170s0010 Cagra.6170s0011 Cagra.6170s0019 Cagra.6197s0002 Cagra.6254s0045 Cagra.6263s0010 Cagra.6273s0004 Cagra.6307s0004 Cagra.6307s0006 Cagra.6372s0003 Cagra.6372s0008
Cagra.6372s0011 Cagra.6396s0001 Cagra.6400s0002 Cagra.6400s0004 Cagra.6415s0001 Cagra.6456s0003 Cagra.6539s0001 Cagra.6594s0014 Cagra.6612s0002 Cagra.6617s0003 Cagra.6617s0004 Cagra.6617s0008 Cagra.6622s0007 Cagra.6624s0012 Cagra.6624s0030 Cagra.6624s0032 Cagra.6624s0037 Cagra.6652s0001 Cagra.6677s0011 Cagra.6692s0002 Cagra.6704s0002 Cagra.6722s0001 Cagra.6788s0006 Cagra.6814s0004 Cagra.6925s0001
Cagra.6925s0002 Cagra.6942s0019 Cagra.6942s0033 Cagra.6942s0034 Cagra.6943s0012 Cagra.6943s0023 Cagra.6952s0011 Cagra.6952s0013 Cagra.6952s0016 Cagra.7053s0005 Cagra.7094s0015 Cagra.7154s0001 Cagra.7352s0007 Cagra.7352s0018 Cagra.7526s0005 Cagra.7526s0006 Cagra.7526s0010 Cagra.7534s0001 Cagra.7592s0001 Cagra.7623s0004 Cagra.7623s0005 Cagra.7690s0001 Cagra.7712s0002 Cagra.7750s0001 Cagra.7786s0007
Cagra.7865s0004 Cagra.7865s0008 Cagra.7865s0019 Cagra.7888s0005 Cagra.7937s0002 Cagra.7974s0008 Cagra.7999s0002 Cagra.8005s0001 Cagra.8024s0009 Cagra.8085s0004 Cagra.8111s0001 Cagra.8111s0002 Cagra.8248s0008 Cagra.8284s0003 Cagra.8320s0001 Cagra.8367s0002 Cagra.8372s0006 Cagra.8372s0011 Cagra.8372s0012 Cagra.8407s0002 Cagra.8418s0002 Cagra.8477s0003 Cagra.8477s0009 Cagra.8556s0001 Cagra.8632s0015
Cagra.8641s0001 Cagra.8658s0002 Cagra.8839s0002 Cagra.8940s0001 Cagra.8942s0001 Cagra.8996s0003 Cagra.8996s0015 Cagra.9017s0004 Cagra.9017s0007 Cagra.9017s0008 Cagra.9128s0003 Cagra.9128s0005 Cagra.9148s0001 Cagra.9217s0020 Cagra.9217s0026 Cagra.9217s0029 Cagra.9380s0005 Cagra.9419s0001 Cagra.9458s0001 Cagra.9490s0003 Cagra.9501s0012 Cagra.9514s0001 Cagra.9553s0004 Cagra.9566s0005 Cagra.9568s0009
Cagra.9616s0005 Cagra.9701s0002 Cagra.9861s0001

Regulon: Cagra.2418s0001 targets
